# DNA replication - Micrococcus terreus
KEGG pathway mteu03030
Organism: Micrococcus terreus (Prokaryotes > Bacteria > Actinomycetota > Micrococcus)
Derived from the reference map by orthology, which does not show that the pathway is active here.
Class: Genetic Information Processing > Replication and repair

## Genes
* R3I42_02070: exonuclease domain-containing protein [K02342; EC 2.7.7.7]
* R3I42_06120: 3'-5' exonuclease [K02342; EC 2.7.7.7]
* dnaE (R3I42_05045): DNA polymerase III subunit alpha [K02337; EC 2.7.7.7]
* R3I42_12785: DNA polymerase III subunit gamma and tau [K02343; EC 2.7.7.7]
* R3I42_13495: DNA polymerase III subunit delta' [K02341; EC 2.7.7.7]
* R3I42_04450: DNA polymerase III subunit delta [K02340; EC 2.7.7.7]
* dnaN (R3I42_11125): DNA polymerase III subunit beta [K02338; EC 2.7.7.7]
* dnaB (R3I42_10960): replicative DNA helicase [K02314; EC 5.6.2.3]
* dnaG (R3I42_01015): DNA primase [K02316; EC 2.7.7.101]
* R3I42_10995: single-stranded DNA-binding protein [K03111]
* R3I42_02740: single-stranded DNA-binding protein [K03111]
* R3I42_04070: single-stranded DNA-binding protein [K03111]
* R3I42_02605: reverse transcriptase-like protein [K22316; EC 3.1.26.4, 3.1.3.73]
* R3I42_02445: ribonuclease HII [K03470; EC 3.1.26.4]
* polA (R3I42_03535): DNA polymerase I [K02335; EC 2.7.7.7]
* ligA (R3I42_00840): NAD-dependent DNA ligase LigA [K01972; EC 6.5.1.2]
